Protein homeostasis > proteolysis > serine-type peptidase activities > S8-class protease (subtilisin) families > protease (SBT1)
Solanum tuberosum, MapMan bin assignment (PLAZA 5.0)

Identifier: 19.4.2.1.1
Parent bin: Protein homeostasis > proteolysis > serine-type peptidase activities > S8-class protease (subtilisin) families

Genes assigned to this bin (26):
LOC102579055 LOC102579381 LOC102580470 LOC102583163 LOC102586356 LOC102592753 LOC102592941 LOC102593529 LOC102595049 LOC102595687 LOC102595790 LOC102598020 LOC102600196 LOC102601698 LOC102602027 LOC102602357 LOC102603030 LOC102604251 LOC102604377 LOC102605676 LOC107057767 PGSC0003DMG400006843 PGSC0003DMG400007958 PGSC0003DMG400010470 PGSC0003DMG400017023
PGSC0003DMG400042445
